One subsystem of 2763668.3 (emmamglass/ProbioticsAndWomensHealth), a genome-scale metabolic model of Jutongia huaianensis: 3 reactions and 3 genes.
The model file names no subsystems; reactions are grouped by the subsystem or pathway that their identifiers have in BiGG, VMH, KEGG or MetaCyc, so a group may be only a fragment of its pathway.
Identifiers like fnu:FN1424 are KEGG genes, often of other species, which seem to stand in for this genome's matching genes.

- O2 + Hexanoyl-CoA => H2O2 + (2E)-Hexenoyl-CoA in the cytosol. Acyl-Coa Oxidase (EC 1.3.3.6), encoded by fnu:FN1424 or boz:DBV39_08730 or ert:EUR_03530.
- Myristoyl-CoA + O2 => (2E)-Tetradecenoyl-CoA + H2O2 in the cytosol. Acyl-Coa Oxidase (EC 1.3.3.6), encoded by boz:DBV39_08730.
- O2 + Palmitoyl-CoA => (2E)-Hexadecenoyl-CoA + H2O2 in the cytosol. Acyl-Coa Oxidase (EC 1.3.3.6), encoded by boz:DBV39_08730.

Subsystem: fatty acid beta-oxidation II (peroxisome)